Siroheme biosynthesis in Candidatus Nitrosocosmicus franklandianus

Class: Porphyrin-containing compound metabolism. Proteins placed by automatic annotation (unreviewed entries).

Sub-pathway: sirohydrochlorin from precorrin-2
Step 1 of 1: precorrin-2 dehydrogenase (EC 1.3.1.76). Genes: sirC (NFRAN_2251, A0A484I9Z5)
  precorrin-2 + NAD(+) = sirohydrochlorin + NADH + 2 H(+) [RHEA:15613]
